Prephenate biosynthesis in Slackia exigua ATCC 700122

Class: Metabolic intermediate biosynthesis. Proteins placed by automatic annotation (unreviewed entries).

Sub-pathway: prephenate from chorismate
Step 1 of 1: chorismate mutase (EC 5.4.99.5); prephenate dehydratase (EC 4.2.1.51). Genes: HMPREF0762_00141 (D0WEB6)
  chorismate = prephenate [RHEA:13897]
  prephenate + H(+) = 3-phenylpyruvate + CO2 + H2O [RHEA:21648]
